One subsystem of Path2Models BMID000000140496, a genome-scale metabolic model of Ciona intestinalis: 2 reactions and 1 gene.
The model assigns no subsystems; reactions are grouped by the KEGG pathway of their KEGG reaction, so a group may be only a fragment of its pathway. Arrows are two-way because the pipeline did not curate directions.

reaction | equation | compartment | EC | gene rule | PMID
Testosterone:NAD+ 17-oxidoreductase | H(+) + NADH(2-) + androstenedione <=> testosterone + NAD(+) | intracellular | 1.1.1.239, 1.1.1.51, 1.1.1.62, 1.1.1.63 | LOC100184861 | -
Testosterone:NADP+ 17-oxidoreductase | H(+) + androstenedione + NADPH <=> testosterone + NADP(+) | intracellular | 1.1.1.239, 1.1.1.51, 1.1.1.62, 1.1.1.63, 1.1.1.64 | LOC100184861 | -

Subsystem: Steroid degradation